EMBL GEMs Chitinibacter tainanensis DSM 15459: Valine, leucine, and isoleucine metabolism
Organism: Chitinibacter tainanensis DSM 15459
15 reactions and 10 genes.
The model file names no subsystems; reactions are grouped by the subsystem or pathway that their identifiers have in BiGG, VMH, KEGG or MetaCyc, so a group may be only a fragment of its pathway.

reaction | equation | compartment | EC | gene rule | PMID
ACLS: Acetolactate synthase | H+ + 2 Pyruvate => (S)-2-Acetolactate + CO2 | cytosol | 2.2.1.6 | WP_028449661.1 and WP_028449662.1 | -
KARA1: Ketol-acid reductoisomerase (2,3-dihydroxy-3-methylbutanoate) | (R)-2,3-Dihydroxy-3-methylbutanoate + NADP+ <=> (S)-2-Acetolactate + H+ + NADPH | cytosol | 1.1.1.86 | WP_028449663.1 | -
DHAD1: Dihydroxy-acid dehydratase (2,3-dihydroxy-3-methylbutanoate) | (R)-2,3-Dihydroxy-3-methylbutanoate => 3-Methyl-2-oxobutanoate + H2O | cytosol | 4.2.1.9 | WP_028450287.1 | -
IPPS: 2-isopropylmalate synthase | 3-Methyl-2-oxobutanoate + Acetyl-CoA + H2O => 3-Carboxy-3-hydroxy-4-methylpentanoate + CoA + H+ | cytosol | 2.3.3.13 | WP_028449667.1 | -
IPPMIb: 2-isopropylmalate hydratase | 2-Isopropylmaleate + H2O <=> 3-Carboxy-3-hydroxy-4-methylpentanoate | cytosol | 4.2.1.33 | WP_028450701.1 and WP_028450702.1 | -
VALTA: Valine transaminase | 2-Oxoglutarate + L-Valine <=> 3-Methyl-2-oxobutanoate + L-Glutamate | cytosol | 2.6.1.6 | WP_028449835.1 | -
ILETA: Isoleucine transaminase | 2-Oxoglutarate + L-Isoleucine <=> (S)-3-Methyl-2-oxopentanoate + L-Glutamate | cytosol | 2.6.1.42 | WP_028449835.1 | -
LEUTAi: Leucine transaminase (irreversible) | 4-Methyl-2-oxopentanoate + L-Glutamate => 2-Oxoglutarate + L-Leucine | cytosol | 2.6.1.67 | WP_028449835.1 | -
IPMD: 3-isopropylmalate dehydrogenase | 3-Carboxy-2-hydroxy-4-methylpentanoate + NAD+ => 3-Carboxy-4-methyl-2-oxopentanoate + H+ + NADH | cytosol | 1.1.1.85 | WP_028450699.1 | -
OMCDC: 2-Oxo-4-methyl-3-carboxypentanoate decarboxylation | 3-Carboxy-4-methyl-2-oxopentanoate + H+ => 4-Methyl-2-oxopentanoate + CO2 | cytosol | 1.1.1.85 | none (spontaneous) | -
IPPMIa: 3-isopropylmalate dehydratase | 3-Carboxy-2-hydroxy-4-methylpentanoate <=> 2-Isopropylmaleate + H2O | cytosol | 4.2.1.33 | WP_028450701.1 and WP_028450702.1 | -
THRD_L: L-threonine deaminase | L-Threonine => 2-Oxobutanoate + Ammonium | cytosol | 4.3.1.19 | WP_028449983.1 | -
ACHBS: 2-aceto-2-hydroxybutanoate synthase | 2-Oxobutanoate + H+ + Pyruvate => (S)-2-Aceto-2-hydroxybutanoate + CO2 | cytosol | 2.2.1.6 | WP_028449661.1 and WP_028449662.1 | -
KARA2: Ketol-acid reductoisomerase (2-Acetolactate) | (S)-2-Aceto-2-hydroxybutanoate + H+ + NADPH <=> (R)-2,3-Dihydroxy-3-methylpentanoate + NADP+ | cytosol | 1.1.1.86 | WP_028449663.1 | -
DHAD2: Dihydroxy-acid dehydratase (2,3-dihydroxy-3-methylpentanoate) | (R)-2,3-Dihydroxy-3-methylpentanoate => (S)-3-Methyl-2-oxopentanoate + H2O | cytosol | 4.2.1.9 | WP_028450287.1 | -

Genes: WP_028449661.1, WP_028449662.1, WP_028450287.1, WP_028449835.1, WP_028450699.1, WP_028450701.1, WP_028450702.1, WP_028449667.1, WP_028449663.1, WP_028449983.1